Organism: Lysinibacillus halotolerans. Proteins placed by automatic annotation (unreviewed entries).

Sub-pathway: D-glyceraldehyde 3-phosphate and acetaldehyde from 2-deoxy-alpha-D-ribose 1-phosphate
Step 2 of 2: deoxyribose-phosphate aldolase (EC 4.1.2.4). Genes: deoC (EC501_05805, A0A3M8HC59)
  2-deoxy-D-ribose 5-phosphate = D-glyceraldehyde 3-phosphate + acetaldehyde [RHEA:12821]

Pathway: 2-deoxy-D-ribose 1-phosphate degradation (carbohydrate degradation) in Lysinibacillus halotolerans.
